L-leucine biosynthesis in Aeromonas sobria

Class: Amino-acid biosynthesis. Proteins placed by automatic annotation (unreviewed entries).

Sub-pathway: L-leucine from 3-methyl-2-oxobutanoate
Step 1 of 4: 2-isopropylmalate synthase (EC 2.3.3.13). Genes: leuA (CJP16_04245, A0A2N3J5C3)
  3-methyl-2-oxobutanoate + acetyl-CoA + H2O = (2S)-2-isopropylmalate + CoA + H(+) [RHEA:21524]
Step 2 of 4: 3-isopropylmalate dehydratase (EC 4.2.1.33). Genes: leuC (CJP16_04235, A0A2N3J556), leuD (CJP16_04230, A0A2N3J5B4)
  (2R,3S)-3-isopropylmalate = (2S)-2-isopropylmalate [RHEA:32287]
Step 3 of 4: 3-isopropylmalate dehydrogenase (EC 1.1.1.85). Genes: leuB (CJP16_04240, A0A2N3J589)
  (2R,3S)-3-isopropylmalate + NAD(+) = 4-methyl-2-oxopentanoate + CO2 + NADH [RHEA:32271]
Step 4 of 4: branched-chain-amino-acid transaminase (EC 2.6.1.42). Genes: ilvE (CJP16_01370, A0A2N3J882)
  L-valine + 2-oxoglutarate = 3-methyl-2-oxobutanoate + L-glutamate [RHEA:24813]
  L-leucine + 2-oxoglutarate = 4-methyl-2-oxopentanoate + L-glutamate [RHEA:18321]
  L-isoleucine + 2-oxoglutarate = (S)-3-methyl-2-oxopentanoate + L-glutamate [RHEA:24801]
